Cellulose degradation in Ophiocordyceps australis

Class: Glycan metabolism. Proteins placed by automatic annotation (unreviewed entries).

Other members. Genes: CDD81_7958 (A0A2C5Y4C4), CDD81_3992 (A0A2C5YB87), CDD82_5008 (A0A2C5YXK8), CDD82_2686 (A0A2C5ZTD9)
